Pathway: Valine, leucine and isoleucine biosynthesis - Affinirhizobium gouqiense SSA5.23
KEGG pathway agou00290
Organism: Affinirhizobium gouqiense SSA5.23
Derived from the reference map by orthology, which does not show that the pathway is active here.
Only part of this genome's gene assignments is listed here.
Class: Metabolism > Amino acid metabolism

## Reactions
Pyruvate => (S)-2-Acetolactate. (S)-2-Acetolactate + CO2 <=> 2 Pyruvate (R00226, EC 2.2.1.6). Catalysed by acetolactate synthase I/II/III large subunit: QTJ18_15130; acetolactate synthase I/III small subunit: ilvN (QTJ18_15125).
2-Oxobutanoate => (S)-2-Aceto-2-hydroxybutanoate. Pyruvate + 2-Oxobutanoate <=> (S)-2-Aceto-2-hydroxybutanoate + CO2 (R08648, EC 2.2.1.6). Catalysed by acetolactate synthase I/II/III large subunit: QTJ18_15130; acetolactate synthase I/III small subunit: ilvN.

## Modules complete in this genome
Isoleucine biosynthesis, threonine => 2-oxobutanoate => isoleucine (M00570)
